Organism: Solanum lycopersicum
Source: MapMan bin assignment (MapMan store resource 539)

Genes assigned to this bin (2):
- Solyc02g090570
- LOC101246184 (uncharacterized LOC101246184)

MapMan bin: Vesicle trafficking > multi-pathway trafficking regulation > clathrin coated vesicle (CCV) machinery > TPLATE cargo co-adaptor complex > component TWD40
Identifier: 22.5.1.7.4
Parent bin: Vesicle trafficking > multi-pathway trafficking regulation > clathrin coated vesicle (CCV) machinery > TPLATE cargo co-adaptor complex
